One carbon pool by folate - Vanderwaltozyma polyspora
KEGG pathway vpo00670
Organism: Vanderwaltozyma polyspora (Eukaryotes > Fungi > Ascomycetes > Saccharomycetes)
Projected from a reference pathway through KEGG orthologs, so not all of it need apply to this organism.
Class: Metabolism > Metabolism of cofactors and vitamins

## C1-unit interconversion, eukaryotes (module M00141, complete in this genome)
(1) Tetrahydrofolate <=> 5,10-Methylenetetrahydrofolate. 5,10-Methylenetetrahydrofolate + Glycine + H2O <=> Tetrahydrofolate + L-Serine (R00945, EC 2.1.2.1). Catalysed by glycine hydroxymethyltransferase: Kpol_1035p36, Kpol_1058p20.
(2) 5,10-Methylenetetrahydrofolate <=> 5,10-Methenyltetrahydrofolate. 5,10-Methylenetetrahydrofolate + NADP+ <=> 5,10-Methenyltetrahydrofolate + NADPH (R01220, EC 1.5.1.5). Catalysed by methylenetetrahydrofolate dehydrogenase (NADP+) / methenyltetrahydrofolate cyclohydrolase / formyltetrahydrofolate synthetase: Kpol_1050p36, Kpol_243p3. Alternatively: 5,10-Methylenetetrahydrofolate + NAD+ <=> 5,10-Methenyltetrahydrofolate + NADH (R01218, EC 1.5.1.15). Catalysed by methylenetetrahydrofolate dehydrogenase (NAD+): Kpol_489p12.
(3) 5,10-Methenyltetrahydrofolate <=> 10-Formyltetrahydrofolate. 5,10-Methenyltetrahydrofolate + H2O <=> 10-Formyltetrahydrofolate + H+ (R01655, EC 3.5.4.9). Catalysed by methylenetetrahydrofolate dehydrogenase (NADP+) / methenyltetrahydrofolate cyclohydrolase / formyltetrahydrofolate synthetase: Kpol_1050p36, Kpol_243p3.
(4) 10-Formyltetrahydrofolate <=> Tetrahydrofolate. Tetrahydrofolate + Formate + ATP <=> ADP + Orthophosphate + 10-Formyltetrahydrofolate (R00943, EC 6.3.4.3). Catalysed by methylenetetrahydrofolate dehydrogenase (NADP+) / methenyltetrahydrofolate cyclohydrolase / formyltetrahydrofolate synthetase: Kpol_1050p36, Kpol_243p3.

## Cysteine biosynthesis, homocysteine + serine => cysteine (module M00338, complete in this genome)
(1) L-Serine + L-Homocysteine => L-Cystathionine. L-Serine + L-Homocysteine <=> L-Cystathionine + H2O (R01290, EC 4.2.1.22). Catalysed by cystathionine beta-synthase: Kpol_1026p13.
(2) L-Cystathionine => L-Cysteine. L-Cystathionine + H2O <=> L-Cysteine + Ammonia + 2-Oxobutanoate (R01001, EC 4.4.1.1). Catalysed by cystathionine gamma-lyase: Kpol_1044p10.

## Methionine degradation (module M00035, partly present)
(1) L-Methionine => S-Adenosyl-L-methionine. Orthophosphate + Diphosphate + S-Adenosyl-L-methionine <=> ATP + L-Methionine + H2O (R00177, EC 2.5.1.6). Catalysed by S-adenosylmethionine synthetase: Kpol_2000p86.
(2) S-Adenosyl-L-methionine => S-Adenosyl-L-homocysteine. Reaction R04858. No gene is listed for this step.
(3) S-Adenosyl-L-homocysteine => L-Homocysteine. S-Adenosyl-L-homocysteine + H2O <=> Adenosine + L-Homocysteine (R00192, EC 3.13.2.1). Catalysed by adenosylhomocysteinase: Kpol_460p5.
(4) L-Serine + L-Homocysteine => L-Cystathionine. Reaction R01290 (Kpol_1026p13), as in step 1 of module M00338.

## Further reactions
- Tetrahydrofolate <=> 5,10-Methylenetetrahydrofolate. [Protein]-S8-aminomethyldihydrolipoyllysine + Tetrahydrofolate <=> Dihydrolipoylprotein + 5,10-Methylenetetrahydrofolate + Ammonia (R04125, EC 2.1.2.10). Catalysed by glycine cleavage system T protein (aminomethyltransferase): Kpol_1036p5.
- 5,10-Methylenetetrahydrofolate => 5-Methyltetrahydrofolate. 5-Methyltetrahydrofolate + NADP+ <=> 5,10-Methylenetetrahydrofolate + NADPH + H+ (R01224, EC 1.5.1.53). Catalysed by methylenetetrahydrofolate reductase (NADPH): Kpol_1007p12, Kpol_223p6.
- 5,10-Methylenetetrahydrofolate <=> Dihydrofolate. dUMP + 5,10-Methylenetetrahydrofolate <=> Dihydrofolate + dTMP (R02101, EC 2.1.1.45). Catalysed by thymidylate synthase: Kpol_1018p80.
- Dihydrofolate <=> Tetrahydrofolate. Tetrahydrofolate + NAD+ <=> Dihydrofolate + NADH + H+ (R00936, EC 1.5.1.3). Catalysed by dihydrofolate reductase: Kpol_1072p26.
- Dihydrofolate <=> Tetrahydrofolate. Tetrahydrofolate + NADP+ <=> Dihydrofolate + NADPH + H+ (R00939, EC 1.5.1.3). Catalysed by dihydrofolate reductase: Kpol_1072p26.
- 5,10-Methenyltetrahydrofolate => Folinic acid. Folinic acid <=> 5,10-Methenyltetrahydrofolate + H2O (R02300, EC 2.1.2.10). Catalysed by glycine cleavage system T protein (aminomethyltransferase): Kpol_1036p5.
- Folinic acid => 5,10-Methenyltetrahydrofolate. ATP + Folinic acid + H+ <=> ADP + Orthophosphate + 5,10-Methenyltetrahydrofolate (R02301, EC 6.3.3.2). Catalysed by 5-formyltetrahydrofolate cyclo-ligase: Kpol_265p3.
- 5,10-Methenyltetrahydrofolate => Tetrahydrofolate. 5'-Phosphoribosylglycinamide + 5,10-Methenyltetrahydrofolate + H2O <=> 5'-Phosphoribosyl-N-formylglycinamide + Tetrahydrofolate (R04326, EC 2.1.2.2). Catalysed by phosphoribosylglycinamide formyltransferase: Kpol_363p3.
- 10-Formyltetrahydrofolate <=> Tetrahydrofolate. 10-Formyltetrahydrofolate + 5'-Phosphoribosylglycinamide <=> Tetrahydrofolate + 5'-Phosphoribosyl-N-formylglycinamide (R04325, EC 2.1.2.2). Catalysed by phosphoribosylglycinamide formyltransferase: Kpol_363p3.
- 10-Formyltetrahydrofolate <=> Tetrahydrofolate. 10-Formyltetrahydrofolate + 1-(5'-Phosphoribosyl)-5-amino-4-imidazolecarboxamide <=> Tetrahydrofolate + 1-(5'-Phosphoribosyl)-5-formamido-4-imidazolecarboxamide (R04560, EC 2.1.2.3). Catalysed by phosphoribosylaminoimidazolecarboxamide formyltransferase / IMP cyclohydrolase: Kpol_1025p15, Kpol_208p4.
- L-Homocysteine => L-Methionine. S-Methyl-L-methionine + L-Homocysteine <=> 2 L-Methionine (R11063, EC 2.1.1.10). Catalysed by homocysteine S-methyltransferase: Kpol_1068p7.
- Folate => Tetrahydrofolate. Tetrahydrofolate + 2 NAD+ <=> Folate + 2 NADH + 2 H+ (R00937, EC 1.5.1.3). Catalysed by dihydrofolate reductase: Kpol_1072p26.
- Folate => Tetrahydrofolate. Tetrahydrofolate + 2 NADP+ <=> Folate + 2 NADPH + 2 H+ (R00940, EC 1.5.1.3). Catalysed by dihydrofolate reductase: Kpol_1072p26.
- Folate <=> Dihydrofolate. Dihydrofolate + NAD+ <=> Folate + NADH + H+ (R02235, EC 1.5.1.3). Catalysed by dihydrofolate reductase: Kpol_1072p26.
- Folate <=> Dihydrofolate. Dihydrofolate + NADP+ <=> Folate + NADPH + H+ (R02236, EC 1.5.1.3). Catalysed by dihydrofolate reductase: Kpol_1072p26.

## Other genes on the map
- Kpol_1002p13: hypothetical protein [K00281; EC 1.4.4.2]
- Kpol_1011p13: hypothetical protein [K00382; EC 1.8.1.4]
- Kpol_538p38: hypothetical protein [K02437]

## Modules complete in this genome
- C1-unit interconversion, eukaryotes (M00141)
- Cysteine biosynthesis, homocysteine + serine => cysteine (M00338)
- Glycine cleavage system (M00621)
